Tetrahydrofolate interconversion in Eudromia elegans

Class: One-carbon metabolism. Proteins placed by automatic annotation (unreviewed entries).

Member: glycine hydroxymethyltransferase (EC 2.1.2.1). Genes: Shmt1 (EUDELE_R05641, A0A7K7VAF7)
  (6R)-5,10-methylene-5,6,7,8-tetrahydrofolate + glycine + H2O = (6S)-5,6,7,8-tetrahydrofolate + L-serine [RHEA:15481]
Member: methylenetetrahydrofolate reductase (NADPH) (EC 1.5.1.53); methylenetetrahydrofolate reductase [NAD(P)H] (EC 1.5.1.20). Genes: Mthfr (EUDELE_R00051, A0A7K7VGJ9)
  (6S)-5-methyl-5,6,7,8-tetrahydrofolate + NADP(+) = (6R)-5,10-methylene-5,6,7,8-tetrahydrofolate + NADPH + H(+) [RHEA:19817]
Member: methenyltetrahydrofolate cyclohydrolase (EC 3.5.4.9); formate--tetrahydrofolate ligase (EC 6.3.4.3). Genes: Mthfd1 (EUDELE_R01803, A0A7K7V4X3)
  (6R)-5,10-methenyltetrahydrofolate + H2O = (6R)-10-formyltetrahydrofolate + H(+) [RHEA:23700]
  (6S)-5,6,7,8-tetrahydrofolate + formate + ATP = (6R)-10-formyltetrahydrofolate + ADP + phosphate [RHEA:20221]
Other members. Genes: Mthfd1l (EUDELE_R02477, A0A7K7VCQ1)
